Organism: Lupinus albus
Source: MapMan bin assignment (PLAZA 5.0)

Aureusidin synthase (3):
Lalb_Chr20g0122031, Lalb_Chr18g0059771, Lalb_Chr20g0122021

MapMan bin: Secondary metabolism > phenolics > flavonoid biosynthesis > aurones
Identifier: 9.2.2.8
Parent bin: Secondary metabolism > phenolics > flavonoid biosynthesis
Child terms with annotated genes: Secondary metabolism > phenolics > flavonoid biosynthesis > aurones > aureusidin synthase (3)
